Organism: Canis familiaris

Inferred computationally, by protein orthology, from the curated human pathway; names of forms and residue numbers follow that pathway's proteins.

Steps (the source gives no order; links and order are inferred where one step's product is used by another):

Step 1: EDA binds EDAR
Reaction: EDA + EDAR → EDA:EDAR
Takes place in: plasma membrane
Where:
  EDA:EDAR = complex of EDA, EDAR
Evidence (PubMed): 20979233, 14656435, 24070496, 10484778
Leads to: step 2

Step 2: EDA:EDAR binds EDARADD
Reaction: EDA:EDAR [plasma membrane] + EDARADD [cytosol] → EDA:EDAR:EDARADD [plasma membrane]
Where:
  EDA:EDAR:EDARADD = complex of EDA:EDAR, EDARADD
Evidence (PubMed): 11882293, 20222921

Step 3: TNFSF18 binds TNFRSF18
Reaction: TNFRSF18 + TNLG2A → TNFSF18:TNFRSF18
Takes place in: plasma membrane
Where:
  TNFSF18:TNFRSF18 = complex of TNFRSF18, TNLG2A
Evidence (PubMed): 10074428

Step 4: TNFRSF6B binds TNFSF6,14,15
Reaction: TNFSF14 [plasma membrane] + TNFRSF6B [extracellular region] → TNFRSF6B:TNFSF6,14,15 [plasma membrane]
Where:
  TNFRSF6B:TNFSF6,14,15 = complex of TNFSF14, TNFRSF6B
Evidence (PubMed): 10597252, 21300286

Step 5: LTA trimer binds TNFRSF1A,1B,14
Reaction: LTA trimer + TNFRSF1A,1B,14 → LTA trimer:TNFRSF1A,1B,14
Takes place in: plasma membrane
Where:
  LTA trimer = complex of 3 LTA
  TNFRSF1A,1B,14 = any of TNFRSF14, TNFRSF1B, TNFRSF1A(30-45)
  LTA trimer:TNFRSF1A,1B,14 = complex of LTA trimer, TNFRSF1A,1B,14
Evidence (PubMed): 12949498

Step 6: sBAFF,sAPRIL binds TACI,BCMA
Reaction: sBAFF,sAPRIL trimers [extracellular region] + 3 TAC1,BCMA [plasma membrane] → sBAFF,sAPRIL:3xTAC1,BCMA [plasma membrane]
Where:
  sBAFF,sAPRIL trimers = any of sAPRIL trimer, sBAFF trimer
  sAPRIL trimer = complex of 3 TNFSF13
  sBAFF trimer = complex of 3 TNFSF13B
  TAC1,BCMA = any of TNFRSF13B, TNFRSF17
  sBAFF,sAPRIL:3xTAC1,BCMA = complex of sBAFF,sAPRIL trimers, 3 TAC1,BCMA
Evidence (PubMed): 11571266, 10398604, 10801128, 12721620, 15697217, 22017435, 10359578, 10898980

Step 7: RANKL binds OPG
Reaction: RANKL,sRANKL trimer [extracellular region] + 3 TNFRSF11B [plasma membrane] → TNFSF11,sTNFSF11 trimer:3xTNFRSF11B [plasma membrane]
Where:
  RANKL,sRANKL trimer = any of RANKL trimer, sRANKL trimer
  RANKL trimer = complex of 3 TNFSF11(1-317)
  sRANKL trimer = complex of 3 TNFSF11(140-317)
  TNFSF11,sTNFSF11 trimer:3xTNFRSF11B = complex of RANKL,sRANKL trimer, 3 TNFRSF11B
Evidence (PubMed): 9878548, 17632511, 12189164, 18606301, 10615125, 22664871

Step 8: OX40L binds OX40
Reaction: 3 TNFRSF4 + OX40L trimer → 3xOX40:OX40L trimer
Takes place in: plasma membrane
Where:
  OX40L trimer = complex of 3 TNFSF4
  3xOX40:OX40L trimer = complex of 3 TNFRSF4, OX40L trimer
Evidence (PubMed): 15470070, 7913952, 20510730, 15356117, 16501042, 20307208

Step 9: CD30L binds CD30
Reaction: TNFRSF8 (MIIP) + TNFSF8 → TNFSF8:TNFRSF8
Takes place in: plasma membrane
Where:
  TNFSF8:TNFRSF8 = complex of TNFRSF8 (MIIP), TNFSF8
Evidence (PubMed): 9514701, 10192335, 9353251, 8871664, 15322151

Step 10: CD70 binds CD27
Reaction: CD27 + CD70 homotrimer → CD27:CD70 homotrimer
Takes place in: plasma membrane
Where:
  CD70 homotrimer = complex of 3 CD70
  CD27:CD70 homotrimer = complex of CD27, CD70 homotrimer
Evidence (PubMed): 22197273, 8120384, 1655907, 22801960

Step 11: TNFSF9 binds TNFRSF9
Reaction: 3 TNFRSF9 + TNFSF9 trimer → TNFSF9:TNFRSF9
Takes place in: plasma membrane
Where:
  TNFSF9 trimer = complex of 3 A0A8I3NB07
  TNFSF9:TNFRSF9 = complex of 3 TNFRSF9, TNFSF9 trimer
Evidence (PubMed): 12021777, 16924475, 11937529, 20032458

Members (25): A0A0U5JAK9, A0A8I3NB07, CD27, CD70, EDA, EDAR, EDARADD, LTA, MIIP, TNFRSF11B, TNFRSF13B, TNFRSF14, TNFRSF17, TNFRSF18, TNFRSF1A, TNFRSF1B, TNFRSF4, TNFRSF6B, TNFRSF9, TNFSF11, TNFSF13, TNFSF13B, TNFSF14, TNFSF4, TNFSF8

Name of the pathway: TNFs bind their physiological receptors
Reactome R-CFA-5669034

Part of: TNFR2 non-canonical NF-kB pathway

Evidence (PubMed): 16443545